Lipid metabolism > fatty acid biosynthesis > plastidial fatty acid synthase (ptFAS) system > elongation of exogenous fatty acid chains
Triticum aestivum, MapMan bin assignment (PLAZA 5.0)

Identifier: 5.1.4.6
Parent bin: Lipid metabolism > fatty acid biosynthesis > plastidial fatty acid synthase (ptFAS) system
Child terms with annotated genes: Lipid metabolism > fatty acid biosynthesis > plastidial fatty acid synthase (ptFAS) system > elongation of exogenous fatty acid chains > medium-chain acyl-ACP synthetase (6)

Lipid metabolism > fatty acid biosynthesis > plastidial fatty acid synthase (ptFAS) system > elongation of exogenous fatty acid chains > medium-chain acyl-ACP synthetase (6):
LOC123087638, LOC123114296, LOC123114297, LOC123123786, LOC123123787, TraesCS4A03G0841500
